Glycogen metabolism in Papilio xuthus

Class: Glycan biosynthesis. Proteins placed by automatic annotation (unreviewed entries).

Other members. Genes: RR46_14705 (A0A194PD05), RR46_05951 (A0A194PPN9)
